# Phototransduction - fly - Ctenopharyngodon idella (grass carp)
KEGG pathway cide04745
Organism: Ctenopharyngodon idella (grass carp) (Eukaryotes > Animals > Fishes > Cypriniformes)
Genes are placed on KEGG's reference pathway by orthology. The organism may not use every step.
Class: Organismal Systems > Sensory system

Phototransduction is the process that converts the signal of light (photons) into a change of membrane potential in photoreceptor cells. Drosophila visual signaling is initiated with the activation of rhodopsin by light. Rhodopsin is composed of a protein, opsin, covalently linked to a chromophore, 3-hydroxy-11-cis-retinal. Upon absorption of a light photon the chromophore is isomerized from the 11-cis to the all-trans configuration which induces a structural change that activates the opsin. This photoconversion activates heterotrimeric Gq protein via GTP-GDP exchange, releasing the G(alpha)q subunit. G(alpha)q activates PLC, generating InsP3 and DAG from PIP2. DAG may further release polyunsaturated fatty acids (PUFAs) via action of DAG lipase. This reaction leads to the opening of cation-selective channels (trp and trpl genes) and causes the depolarization of the photoreceptor cells. The transduction proteins rhodopsin, G(alpha)q, PLC, PKC, TRP, and TRPL are coordinated by a polymer of INAD scaffold proteins.

[Interactions and regulation (reference wiring, genes placed by orthology)]
- Key: -> activation, -| inhibition, => induced expression, =| repressed expression, --- binding, -+- dissociation, ..> indirect effect, -/- lost interaction, ... state change.
- calm3a group (calm3a, calm1a, calm1b, calm3b, calml4b, calml4a, calm2b, calm2a) --- myo3a/myo3b
- myo3a/myo3b --- actb2/actb1
- gnaq/gng13a -> plcb4a group (plcb4a, plcb2, plcb1l, plcb4b, plcb3, 127498080 [PLCB])
- plcb4a group -> Diacylglycerol; D-myo-Inositol 1,4,5-trisphosphate
- Diacylglycerol -> prkcab/prkcaa
- prkcab/prkcaa -> trpc4b (phosphorylation)
- D-myo-Inositol 1,4,5-trisphosphate -> itpr1a/itpr1b
- Arachidonate -> trpc4b
- Calcium cation -> prkcab/prkcaa
- Calcium cation --- calm3a group
- Calcium cation ..> trpc4b

[Genes]
- grk3 (127519710): beta-adrenergic receptor kinase 2 [K00910; EC 2.7.11.15]
- calm3a (127494994): calmodulin 3a (phosphorylase kinase, delta) isoform X1 [K02183]
- calm1a (127498959): calmodulin-1a [K02183]
- calm1b (127502289): calmodulin-1b [K02183]
- calm3b (127504069): calmodulin 3b (phosphorylase kinase, delta) [K02183]
- calml4b (127507638): calmodulin-like protein 4 [K02183]
- calml4a (127515547): calmodulin-like protein 4a [K02183]
- calm2b (127523824): calmodulin 2b, (phosphorylase kinase, delta) [K02183]
- calm2a (127524770): calmodulin 2a (phosphorylase kinase, delta) [K02183]
- prkcab (127508774): protein kinase C alpha type isoform X1 [K02677; EC 2.7.11.13]
- prkcaa (127514577): protein kinase C, alpha, a [K02677; EC 2.7.11.13]
- camk2a (127503963): calcium/calmodulin-dependent protein kinase type II subunit alpha isoform X1 [K04515; EC 2.7.11.17]
- camk2d2 (127509896): calcium/calmodulin-dependent protein kinase type II delta 2 chain isoform X1 [K04515; EC 2.7.11.17]
- camk2b1 (127513679): calcium/calmodulin-dependent protein kinase (CaM kinase) II beta 1 isoform X1 [K04515; EC 2.7.11.17]
- camk2d1 (127515592): calcium/calmodulin-dependent protein kinase type II delta 1 chain isoform X1 [K04515; EC 2.7.11.17]
- camk2b2 (127521735): calcium/calmodulin-dependent protein kinase type II subunit beta isoform X1 [K04515; EC 2.7.11.17]
- camk2g1 (127524192): calcium/calmodulin-dependent protein kinase (CaM kinase) II gamma 1 isoform X1 [K04515; EC 2.7.11.17]
- camk2g2 (127524622): calcium/calmodulin-dependent protein kinase type II subunit gamma isoform X1 [K04515; EC 2.7.11.17]
- gng13a (127519864): guanine nucleotide-binding protein G(I)/G(S)/G(O) subunit gamma-13a [K04547]
- gnaq (127513346): guanine nucleotide-binding protein G(q) subunit alpha [K04634]
- itpr1a (127514964): inositol 1,4,5-trisphosphate receptor type 1 isoform X1 [K04958]
- itpr1b (127522689): inositol 1,4,5-trisphosphate receptor type 1 isoform X1 [K04958]
- trpc4b (127494962): short transient receptor potential channel 4b isoform X1 [K04967]
- actb2 (127508367): actin, cytoplasmic 2 [K05692]
- actb1 (127509863): actin, cytoplasmic 1 [K05692]
- 127498080: phosphatidylinositol phospholipase C, beta [K05858; EC 3.1.4.11]
- plcb4a (127498081): phosphatidylinositol phospholipase C, beta [K05858; EC 3.1.4.11]
- plcb2 (127498831): phosphatidylinositol phospholipase C, beta [K05858; EC 3.1.4.11]
- plcb1l (127501913): phosphatidylinositol phospholipase C, beta [K05858; EC 3.1.4.11]
- plcb4b (127501914): phosphatidylinositol phospholipase C, beta [K05858; EC 3.1.4.11]
- plcb3 (127516205): phosphatidylinositol phospholipase C, beta [K05858; EC 3.1.4.11]
- myo3a (127505682): myosin-IIIa isoform X1 [K08834; EC 2.7.11.1]
- myo3b (127519156): myosin-IIIb [K08834; EC 2.7.11.1]
- 127504203: serine\/threonine-protein phosphatase with EF-hands 2-like [K13807; EC 3.1.3.16]
- ppef2a (127513625): serine\/threonine-protein phosphatase with EF-hands 2 [K13807; EC 3.1.3.16]
